Organism: Collimonas arenae. Proteins placed by automatic annotation (unreviewed entries).

Member: 6-carboxytetrahydropterin synthase (EC 4.1.2.50). Genes: LT85_3392 (A0A0A1FFI9), queD (CAter282_3098, A0A127PT00)
  7,8-dihydroneopterin 3'-triphosphate + H2O = 6-carboxy-5,6,7,8-tetrahydropterin + triphosphate + acetaldehyde + 2 H(+) [RHEA:27966]
Member: 7-carboxy-7-deazaguanine synthase (EC 4.3.99.3). Genes: queE (LT85_3393, A0A0A1FDE2), queE (CAter282_3099, A0A127QLC9)
  6-carboxy-5,6,7,8-tetrahydropterin + H(+) = 7-carboxy-7-carbaguanine + NH4(+) [RHEA:27974]
Member: 7-cyano-7-deazaguanine synthase (EC 6.3.4.20). Genes: queC (LT85_4570, A0A0A1FG63), queC (CAter282_4121, A0A127QP15)
  7-carboxy-7-carbaguanine + NH4(+) + 2 ATP = 7-cyano-7-carbaguanine + 2 AMP + 2 diphosphate + 2 H(+) [RHEA:27982]

Pathway: 7-cyano-7-deazaguanine biosynthesis (purine metabolism) in Collimonas arenae.
